One subsystem of EMBL GEMs Thiocystis violascens DSM 198, a genome-scale metabolic model of Thiocystis violascens DSM 198: 10 reactions and 1 gene.
The model file names no subsystems; reactions are grouped by the subsystem or pathway that their identifiers have in BiGG, VMH, KEGG or MetaCyc, so a group may be only a fragment of its pathway.

- (R)-3-Hydroxydecanoyl-[acyl-carrier protein] + CoA ⇌ Acyl carrier protein + (R)-Hydroxydecanoyl-CoA in the cytosol. 3 Hydroxyacyl ACPCoA Transacylase, no gene assigned.
- (R)-3-Hydroxydodecanoyl-[acyl-carrier protein] + CoA ⇌ Acyl carrier protein + (R)-3-Hydroxydodecanoyl-CoA in the cytosol. 3 Hydroxyacyl ACPCoA Transacylase, no gene assigned.
- (R)-3-Hydroxytetradecanoyl-[acyl-carrier protein] + CoA ⇌ Acyl carrier protein + (R)-3-hydroxytetradecanoyl-coa in the cytosol. 3 Hydroxyacyl ACPCoA Transacylase, no gene assigned.
- (R)-3-Hydroxyhexanoyl-[acyl-carrier protein] + CoA ⇌ Acyl carrier protein + (R)-Hydroxyhexanoyl-CoA in the cytosol. 3 Hydroxyacyl ACPCoA Transacylase, no gene assigned.
- (R)-3-Hydroxyoctanoyl-[acyl-carrier protein] + CoA ⇌ Acyl carrier protein + (R)-Hydroxyoctanoyl-CoA in the cytosol. 3 Hydroxyacyl ACPCoA Transacylase, no gene assigned.
- 3-Oxooctanoyl-CoA + H+ + NADPH ⇌ NADP+ + (R)-Hydroxyoctanoyl-CoA in the cytosol. 3R  3 Hydroxyacyl CoANADP oxidoreductase (EC 1.1.1.36), encoded by WP_014776619.1.
- 3-Oxohexanoyl-CoA + H+ + NADPH ⇌ NADP+ + (R)-Hydroxyhexanoyl-CoA in the cytosol. 3R  3 Hydroxyacyl CoANADP oxidoreductase (EC 1.1.1.36), encoded by WP_014776619.1.
- 3-Oxotetradecanoyl-CoA + H+ + NADPH ⇌ NADP+ + (R)-3-hydroxytetradecanoyl-coa in the cytosol. 3R  3 Hydroxyacyl CoANADP oxidoreductase (EC 1.1.1.36), encoded by WP_014776619.1.
- 3-Oxododecanoyl-CoA + H+ + NADPH ⇌ NADP+ + (R)-3-Hydroxydodecanoyl-CoA in the cytosol. R  Hydroxyacyl CoANADP oxidoreductase, encoded by WP_014776619.1.
- 3-Oxodecanoyl-CoA + H+ + NADPH ⇌ NADP+ + (R)-Hydroxydecanoyl-CoA in the cytosol. 3R  3 Hydroxyacyl CoANADP oxidoreductase (EC 1.1.1.36), encoded by WP_014776619.1.

Subsystem: PHAs Metabolism